Protein export - Pongo pygmaeus (Bornean orangutan)
KEGG pathway ppyg03060
Organism: Pongo pygmaeus (Bornean orangutan) (Eukaryotes > Animals > Mammals > Primates)
Genes are placed on KEGG's reference pathway by orthology. The organism may not use every step.
Class: Genetic Information Processing > Folding, sorting and degradation

The protein export is the active transport of proteins from the cytoplasm to the exterior of the cell, or to the periplasmic compartment in Gram-negative bacteria. The sec dependent pathway is the general protein export system that transports newly synthesized proteins into or across the cell membrane. The translocation channel is formed from a conserved trimeric membrane protein complex, called the Sec61/SecY complex. The twin-arginine translocation (Tat) pathway is another protein transport system that transports folded proteins in bacteria, archaea, and chloroplasts. Many Tat systems comprise three functionally different membrane proteins, TatA, TatB, and TatC, but TatA and TatE seem to have overlapping functions, with TatA having by far the more important role.

Genes:
GET3 (129020185): (RefSeq) ATPase GET3 [K01551; EC 7.3.2.7, 7.3.-.-]
SRP14 (129014012): signal recognition particle subunit SRP14 [K03104]
129016836: signal recognition particle subunit SRP14 [K03104]
129018984: signal recognition particle subunit SRP19 [K03105]
SRP19 (129036978): signal recognition particle subunit SRP19 [K03105]
129012291: signal recognition particle subunit SRP54 isoform X1 [K03106; EC 3.6.5.4]
SRP68 (129017205): signal recognition particle subunit SRP68 [K03107]
SRP72 (129034894): signal recognition particle subunit SRP72 [K03108]
SRP9 (129044298): signal recognition particle subunit SRP9 [K03109]
OXA1L (129012800): YidC/Oxa1 family membrane protein insertase [K03217]
SEC61G (129041273): protein transport protein SEC61 subunit gamma and related proteins [K07342]
SEC61B (129043778): protein transport protein SEC61 subunit beta [K09481]
129044022: LOW QUALITY PROTEIN: endoplasmic reticulum chaperone BiP-like [K09490; EC 5.6.1.10]
HSPA5 (129044388): (RefSeq) endoplasmic reticulum chaperone BiP [K09490; EC 5.6.1.10]
SEC63 (129037819): translocation protein SEC63 [K09540]
IMMP1L (129008959): (RefSeq) mitochondrial inner membrane protease subunit 1 isoform X1 [K09647; EC 3.4.21.-]
IMMP2L (129040464): (RefSeq) mitochondrial inner membrane protease subunit 2 isoform X2 [K09648; EC 3.4.21.-]
SEC61A2 (129006408): protein transport protein SEC61 subunit alpha [K10956]
SEC61A1 (129033494): protein transport protein SEC61 subunit alpha [K10956]
SRPRB (129033916): signal recognition particle receptor subunit beta [K12272]
SEC62 (129034194): translocation protein SEC62 [K12275]
SPCS1 (129034269): signal peptidase complex subunit 1 [K12946; EC 3.4.-.-]
SPCS2 (129009069): signal peptidase complex subunit 2 [K12947; EC 3.4.-.-]
129017538: signal peptidase complex subunit 3 [K12948; EC 3.4.-.-]
SPCS3 (129035061): signal peptidase complex subunit 3 [K12948; EC 3.4.-.-]
SEC11A (129014044): (RefSeq) signal peptidase complex catalytic subunit SEC11A isoform X3 [K13280; EC 3.4.21.89]
SEC11C (129018988): (RefSeq) signal peptidase complex catalytic subunit SEC11C isoform X1 [K13280; EC 3.4.21.89]
129042642: LOW QUALITY PROTEIN: putative signal peptidase complex catalytic subunit SEC11B [K13280; EC 3.4.21.89]
SRPRA (129008971): signal recognition particle receptor subunit alpha [K13431]
SGTA (129020734): small glutamine-rich tetratricopeptide repeat-containing protein alpha [K16365]
GET1 (129022543): (RefSeq) guided entry of tail-anchored proteins factor 1 isoform X2 [K22384]
GET4 (129041437): (RefSeq) Golgi to ER traffic protein 4 homolog isoform X1 [K23387]
UBL4B (129012555): (RefSeq) ubiquitin-like protein 4B [K23388]
UBL4A (129025239): (RefSeq) ubiquitin-like protein 4A [K23388]
BAG6 (129038653): (RefSeq) large proline-rich protein BAG6 isoform X5 [K23390]
TMEM208 (129015620): (RefSeq) transmembrane protein 208 [K27164]
